EMBL GEMs Altererythrobacter marensis KCTC 22370: Folate Metabolism
Organism: Altererythrobacter marensis KCTC 22370
13 reactions and 8 genes.
The model file names no subsystems; reactions are grouped by the subsystem or pathway that their identifiers have in BiGG, VMH, KEGG or MetaCyc, so a group may be only a fragment of its pathway.

- Glycolaldehyde + H2O + NAD+ -> Glycolate + 2 H+ + NADH in the cytosol. Glycolaldehyde dehydrogenase (EC 1.2.1.21), no gene assigned.
- ATP + 2 Amino 4 hydroxy 6 hydroxymethyl 7 8 dihydropteridine -> AMP + H+ + 2 Amino 4 hydroxy 6 hydroxymethyl 7 8 dihydropteridine diphosphate in the cytosol. 2-amino-4-hydroxy-6-hydroxymethyldihydropteridine diphosphokinase, encoded by WP_082133007.1.
- 4-Aminobenzoate + 2 Amino 4 hydroxy 6 hydroxymethyl 7 8 dihydropteridine diphosphate -> Dihydropteroate + Diphosphate in the cytosol. Dihydropteroate synthase (EC 2.5.1.15), encoded by WP_047806264.1 or WP_082133007.1.
- 5,10-Methylenetetrahydrofolate + NADP+ <-> 5,10-Methenyltetrahydrofolate + NADPH in the cytosol. Methylenetetrahydrofolate dehydrogenase (NADP) (EC 1.5.1.5), encoded by WP_047807315.1.
- H2O + 5,10-Methenyltetrahydrofolate <-> 10-Formyltetrahydrofolate + H+ in the cytosol. Methenyltetrahydrofolate cyclohydrolase (EC 3.5.4.9), encoded by WP_047807315.1.
- 10-Formyltetrahydrofolate + H2O -> Formate + H+ + 5,6,7,8-Tetrahydrofolate in the cytosol. Formyltetrahydrofolate deformylase (EC 3.5.1.10), encoded by WP_047806911.1.
- H2O + 5,10-Methenyltetrahydrofolate -> 5-Formyltetrahydrofolate + H+ in the cytosol. Tetrahydrofolate aminomethyltransferase (EC 2.1.2.10), encoded by WP_047806003.1.
- 5-Formyltetrahydrofolate + H+ -> H2O + 5,10-Methenyltetrahydrofolate in the cytosol. Aminomethyltransferase (EC 2.1.2.10), encoded by WP_047806192.1.
- 5-Formyltetrahydrofolate + L-Glutamate + H+ -> 5,6,7,8-Tetrahydrofolate + N-Formyl-L-glutamate in the cytosol. 5-Formyltetrahydrofolate (EC 2.1.2.5), no gene assigned.
- 2 H+ + 5,10-Methylenetetrahydrofolate + NADH -> 5-Methyltetrahydrofolate + NAD+ in the cytosol. 5,10-methylenetetrahydrofolate reductase (NADH) (EC 1.5.1.20), encoded by WP_047807980.1.
- H+ + 5,10-Methylenetetrahydrofolate + NADH -> 5-Methyltetrahydrofolate + NAD+ in the cytosol. 5,10-methylenetetrahydrofolate reductase (NADH) (EC 1.5.1.20), encoded by WP_047807980.1.
- 7,8-Dihydrofolate + NADP+ <-> NADPH + Folate in the cytosol. Dihydrofolate reductase, no gene assigned.
- NADPH + Folate -> 7,8-Dihydrofolate + NADP+ in the cytosol. Folate reductase (EC 1.5.1.3), encoded by WP_047807069.1.